# RNA processing > RNA modification > dihydrouridylation

Organism: Vaccinium macrocarpon
Source: MapMan bin assignment (PLAZA 5.0)

RNA processing > RNA modification > dihydrouridylation > tRNA dihydrouridine synthase (4):
- vmacro02047
- vmacro17967
- vmacro05475
- vmacro21189

Identifier: 16.5.4
Parent bin: RNA processing > RNA modification
Child terms with annotated genes: RNA processing > RNA modification > dihydrouridylation > tRNA dihydrouridine synthase (4)
